A KEGG organism pathway
Organism: Bubalus bubalis (water buffalo) (Eukaryotes > Animals > Mammals > Artiodactyla)
Projected from a reference pathway through KEGG orthologs, so not all of it need apply to this organism.

## Interactions and regulation (reference wiring, genes placed by orthology)
  Key: -> activation, -| inhibition, => induced expression, =| repressed expression, --- binding, -+- dissociation, ..> indirect effect, -/- lost interaction, ... state change.
  BMP2/BMP4/BMP6 -> BMPR1A/BMPR1B/ACVR1
  BMPR1A/BMPR1B/ACVR1 -> SMAD1/SMAD5/SMAD9 (phosphorylation)
  BMPR1A/BMPR1B/ACVR1 --- BMPR2/ACVR2A; the complex of HJV + NEO1
  INHBB -> BMPR1A/BMPR1B/ACVR1
  the complex of SMAD4 + SMAD1/SMAD5/SMAD9 => HAMP
  the complex of Fe3+ + 102400938 [TF]/102402015 [TF] -> TFRC
  TFRC -> the complex of TFR2 + HFE
  the complex of TFR2 + HFE --- HJV
  Fe3+ --- 102400938 [TF]/102402015 [TF]
  NEO1 --- HJV
  RGMA/RGMB --- BMPR1A/BMPR1B/ACVR1
  SMAD1/SMAD5/SMAD9 -> SMAD4
  HFE --- TFR2
  GREM1 -| BMP2 group (BMP2, BMP4, BMP5, BMP6, BMP7, BMP8B, GDF5, GDF6, GDF7, AMH, 102390524 [BMP8])
  BMP2 group -> BMPR2/AMHR2
  NBL1 -| BMP2 group
  CHRD -| BMP2 group
  BMP2/BMP4 -> BMPR1A/BMPR1B/ACVR1
  NOG -| BMP2 group
  BAMBI -| BMPR1A/BMPR1B/ACVR1
  the complex of SMAD4 + SMAD1/SMAD5/SMAD9 => ID1 group (ID1, ID2, ID3, ID4)
  MAPK1/MAPK3 -| SMAD1/SMAD5/SMAD9; SMAD2/SMAD3
  SMAD2/SMAD3 -> SMAD4
  TMEM53 -| SMAD1/SMAD5/SMAD9
  LEMD3 -| SMAD1/SMAD5/SMAD9; SMAD2/SMAD3
  THBS1 -| LTBP1
  LTBP1 -| TGFB1/TGFB2/TGFB3
  TGFB1/TGFB2/TGFB3 -> TGFBR2
  TGFBR2 -> RHOA; PPP2R1A group (PPP2R1A, PPP2R1B, PPP2CB, PPP2CA, 102412546 [PPP2R1], 102412869 [PPP2R1])
  PPP2R1A group -> RPS6KB1/RPS6KB2 (dephosphorylation)
  RHOA -> ROCK1
  DCN -| TGFB1/TGFB2/TGFB3
  IFNG -> SMAD6/SMAD7 (indirect effect)
  SMAD6/SMAD7 -| SMAD2/SMAD3; SMAD1/SMAD5/SMAD9
  SMAD6/SMAD7 --- SMURF2/SMURF1
  SMURF2/SMURF1 -| the complex of TGFBR2 + TGFBR1
  TNF -> SMAD6/SMAD7 (indirect effect)
  BAMBI -| TGFBR1
  TGFBR1 -> SMAD2/SMAD3 (phosphorylation)
  ZFYVE9/ZFYVE16 -+- SMAD2/SMAD3
  the complex of SMAD4 + SMAD2/SMAD3 -> the complex of TFDP1 + E2F4/E2F5/102405897 [E2F4_5] + RBL1
  the complex of TFDP1 + E2F4/E2F5/102405897 [E2F4_5] + RBL1 =| MYC
  MYC -| CDKN2B
  the complex of SKP1/102410717 [SKP1] + CUL1/102400980 [CUL1] + RBX1 -| SMAD2/SMAD3
  SKI --- the complex of NCOR1 + SKIL + HDAC2/HDAC1 + SIN3A
  the complex of SKI + NCOR1 + SKIL + HDAC2/HDAC1 + SIN3A -| SMAD4
  FMOD -| TGFB1/TGFB2/TGFB3
  EMP3 --- TGFBR2
  LRRC32/NRROS -> TGFB1/TGFB2/TGFB3 (binding/association)
  TGIF1/TGIF2 -| SMAD2/SMAD3
  the complex of SP1 + EP300/CREBBP => CDKN2B
  FST -| INHBB group (INHBB, INHBC, INHBE, 102396373 [INHBA])
  INHBB group -> ACVR2A/ACVR2B
  INHBB group -| TGFB1/TGFB2/TGFB3; NODAL
  NODAL -> ACVR2A/ACVR2B
  102405332 [LEFTY] -| TGFB1/TGFB2/TGFB3; NODAL
  IGSF1 -| ACVR1/ACVR1B
  ACVR1/ACVR1B -> SMAD2/SMAD3 (phosphorylation)
  BAMBI -| ACVR1/ACVR1B
  ACVR1B/ACVR1C -> SMAD2/SMAD3 (phosphorylation)
  the complex of SMAD4 + SMAD2/SMAD3 => PITX2

## Genes
  SKP1 (102408224): S-phase kinase-associated protein 1 [K03094]
  102410717: S-phase kinase-associated protein 1-like [K03094]
  TNF (102392112): tumor necrosis factor isoform X1 [K03156]
  CUL1 (102400493): cullin-1 [K03347]
  102400980: cullin 1 [K03347]
  PPP2R1A (102396397): serine/threonine-protein phosphatase 2A 65 kDa regulatory subunit A alpha isoform [K03456]
  PPP2R1B (102409320): serine/threonine-protein phosphatase 2A 65 kDa regulatory subunit A beta isoform isoform X2 [K03456]
  102412546: serine\/threonine-protein phosphatase 2A 65 kDa regulatory subunit A alpha isoform [K03456]
  102412869: serine\/threonine-protein phosphatase 2A 65 kDa regulatory subunit A alpha isoform [K03456]
  RBX1 (102414522): E3 ubiquitin-protein ligase RBX1 [K03868; EC 2.3.2.32]
  MAPK1 (102396206): mitogen-activated protein kinase 1 isoform X1 [K04371; EC 2.7.11.24]
  MAPK3 (102403296): mitogen-activated protein kinase 3 [K04371; EC 2.7.11.24]
  MYC (102402664): myc proto-oncogene protein isoform X1 [K04377]
  PPP2CB (102398465): serine/threonine-protein phosphatase 2A catalytic subunit beta isoform [K04382; EC 3.1.3.16]
  PPP2CA (102407460): serine/threonine-protein phosphatase 2A catalytic subunit alpha isoform [K04382; EC 3.1.3.16]
  TGFBR2 (102415303): TGF-beta receptor type-2 isoform X1 [K04388; EC 2.7.11.30]
  EP300 (102394197): histone acetyltransferase p300 isoform X4 [K04498; EC 2.3.1.48]
  CREBBP (102403750): CREB-binding protein isoform X1 [K04498; EC 2.3.1.48]
  SMAD2 (102406564): mothers against decapentaplegic homolog 2 isoform X1 [K04500]
  SMAD4 (102390834): mothers against decapentaplegic homolog 4 isoform X1 [K04501]
  RHOA (102402025): transforming protein RhoA [K04513]
  ROCK1 (102398804): rho-associated protein kinase 1 isoform X2 [K04514; EC 2.7.11.39]
  NCOR1 (102399672): nuclear receptor corepressor 1 isoform X13 [K04650]
  CHRD (102410274): chordin [K04657]
  NOG (102402775): noggin [K04658]
  DCN (102401740): decorin [K04660]
  FST (102407536): follistatin [K04661]
  BMP4 (102398788): bone morphogenetic protein 4 isoform X4 [K04662]
  BMP5 (102393548): bone morphogenetic protein 5 [K04663]
  GDF5 (102409460): growth/differentiation factor 5 [K04664]
  AMH (102405218): muellerian-inhibiting factor [K04665]
  NODAL (102404721): nodal homolog [K04666]
  102396373: inhibin beta A chain [K04667]
  102405332: left-right determination factor 2 [K04668]
  ACVR2A (102408304): activin receptor type-2A [K04670; EC 2.7.11.30]
  BMPR2 (102393717): bone morphogenetic protein receptor type-2 [K04671; EC 2.7.11.30]
  AMHR2 (102393220): anti-Muellerian hormone type-2 receptor [K04672; EC 2.7.11.30]
  BMPR1A (102391247): bone morphogenetic protein receptor type-1A [K04673; EC 2.7.11.30]
  TGFBR1 (102396812): TGF-beta receptor type-1 precursor [K04674; EC 2.7.11.30]
  ACVR1 (102393535): activin receptor type-1 [K04675; EC 2.7.11.30]
  SMAD1 (102414251): mothers against decapentaplegic homolog 1 [K04676]
  SMAD6 (102399301): mothers against decapentaplegic homolog 6 [K04677]
  SMURF2 (102390486): E3 ubiquitin-protein ligase SMURF2 isoform X2 [K04678; EC 2.3.2.26]
  SMURF1 (102399491): E3 ubiquitin-protein ligase SMURF1 isoform X4 [K04678; EC 2.3.2.26]
  ZFYVE9 (102405432): zinc finger FYVE domain-containing protein 9 isoform X3 [K04679]
  ZFYVE16 (102413179): zinc finger FYVE domain-containing protein 16 isoform X2 [K04679]
  ID1 (102390341): DNA-binding protein inhibitor ID-1 [K04680]
  RBL1 (102407397): retinoblastoma-like protein 1 isoform X1 [K04681]
  102405897: LOW QUALITY PROTEIN: transcription factor E2F5-like [K04682]
  E2F4 (102412327): transcription factor E2F4 isoform X1 [K04682]
  E2F5 (102414782): transcription factor E2F5 isoform X1 [K04682]
  TFDP1 (102405261): transcription factor Dp-1 isoform X2 [K04683]
  SP1 (102392142): transcription factor Sp1 isoform X1 [K04684]
  CDKN2B (102406954): cyclin-dependent kinase 4 inhibitor B [K04685]
  PITX2 (102413240): pituitary homeobox 2 isoform X2 [K04686]
  IFNG (102416494): interferon gamma precursor [K04687]
  RPS6KB1 (102402840): ribosomal protein S6 kinase beta-1 isoform X4 [K04688; EC 2.7.11.1]
  RPS6KB2 (102413442): ribosomal protein S6 kinase beta-2 [K04688; EC 2.7.11.1]
  HDAC2 (102400806): histone deacetylase 2 [K06067; EC 3.5.1.98]
  HDAC1 (102407100): histone deacetylase 1 isoform X1 [K06067; EC 3.5.1.98]
  TFRC (102407099): transferrin receptor protein 1 isoform X1 [K06503]
  NEO1 (102411955): neogenin isoform X8 [K06766]
  FBN1 (102408080): fibrillin 1 [K06825]
  RGMB (102411336): RGM domain family member B [K06847]
  FMOD (102397477): fibromodulin [K08121]
  BAMBI (102401165): BMP and activin membrane-bound inhibitor [K10162]
  SIN3A (102408660): paired amphipathic helix protein Sin3a [K11644]
  TGFB1 (102413660): transforming growth factor beta-1 proprotein isoform X2 [K13375]
  TGFB2 (102390629): transforming growth factor beta-2 proprotein isoform X3 [K13376]
  TGFB3 (102389416): transforming growth factor beta-3 proprotein [K13377]
  ACVR1B (102393815): activin receptor type-1B [K13567; EC 2.7.11.30]
  ACVR1C (102407174): activin receptor type-1C isoform X1 [K13568; EC 2.7.11.30]
  BMPR1B (102399524): bone morphogenetic protein receptor type-1B isoform X2 [K13578; EC 2.7.11.30]
  ACVR2B (102405937): activin receptor type-2B isoform X2 [K13596; EC 2.7.11.30]
  102400938: inhibitor of carbonic anhydrase isoform X2 [K14736]
  102402015: serotransferrin [K14736]
  BMP6 (102410529): bone morphogenetic protein 6 precursor [K16620]
  BMP7 (102399832): bone morphogenetic protein 7 [K16621]
  BMP8B (102390185): bone morphogenetic protein 8B isoform X1 [K16622]
  102390524: bone morphogenetic protein 8 [K16622]
  SMAD5 (102391419): mothers against decapentaplegic homolog 5 [K16790]
  SMAD9 (102410280): mothers against decapentaplegic homolog 9 [K16791]
  THBS1 (102401160): thrombospondin-1 isoform X2 [K16857]
  ID2 (102400083): DNA-binding protein inhibitor ID-2 [K17693]
  ID3 (102393379): DNA-binding protein inhibitor ID-3 [K17694]
  ID4 (112579547): DNA-binding protein inhibitor ID-4 [K17695]
  SKIL (102413144): Ski-like protein [K18499]
  TGIF1 (102398649): homeobox protein TGIF1 isoform X2 [K19383]
  LEMD3 (102394183): inner nuclear membrane protein Man1 [K19410]
  TGIF2 (102391721): homeobox protein TGIF2 isoform X2 [K19553]
  NBL1 (102405120): neuroblastoma suppressor of tumorigenicity 1 [K19558]
  LTBP1 (102410007): latent transforming growth factor beta binding protein 1 [K19559]
  SMAD7 (102403099): mothers against decapentaplegic homolog 7 [K19631]
  GDF6 (102414580): growth/differentiation factor 6 [K20012]
  GDF7 (102404929): growth/differentiation factor 7 [K20013]
  BMP2 (102408388): bone morphogenetic protein 2 [K21283]
  INHBB (102398263): inhibin beta B chain [K22687]
  INHBC (102403008): inhibin beta C chain [K22688]
  INHBE (102403331): inhibin beta E chain [K22689]
  RGMA (102391979): repulsive guidance molecule A [K23096]
  HJV (102391892): hemojuvelin [K23100]
  HAMP (102390433): hepcidin [K23106]
  GREM1 (102404563): gremlin [K23318]
  THSD4 (102392627): thrombospondin type-1 domain-containing protein 4 [K23377]
  SMAD3 (102400710): mothers against decapentaplegic homolog 3 isoform X1 [K23605]
  TFR2 (102400268): transferrin receptor protein 2 [K23910]
  IGSF1 (102391393): immunoglobulin superfamily member 1 [K26168]
  EMP3 (102391125): epithelial membrane protein 3 [K26257]
  LRRC32 (102389240): transforming growth factor beta activator LRRC32 [K26316]
  NRROS (102402998): transforming growth factor beta activator LRRC33 [K26317]
  SKI (102402515): Ski oncogene [K26503]
  HFE (102390475): hereditary hemochromatosis protein [K26535]
  TMEM53 (102411807): transmembrane protein 53 [K28359]

This pathway is TGF-beta signaling pathway - Bubalus bubalis (water buffalo).
KEGG pathway bbub04350
Class: Environmental Information Processing > Signal transduction
